A KEGG organism pathway
Organism: Pseudomonas poae (Prokaryotes > Bacteria > other Gammaproteobacteria > Pseudomonas)
Projected from a reference pathway through KEGG orthologs, so not all of it need apply to this organism.

[Reactions]
* Benzaldehyde => Benzoate. Benzaldehyde + NAD+ + H2O <=> Benzoate + NADH + H+ (R01419, EC 1.2.1.28). Catalysed by benzaldehyde dehydrogenase (NAD): H045_05685.
* 3-Hydroxybenzaldehyde => 3-Hydroxybenzoate. 3-Hydroxybenzaldehyde + NAD+ + H2O <=> 3-Hydroxybenzoate + NADH + H+ (R07667, EC 1.2.1.28). Catalysed by benzaldehyde dehydrogenase (NAD): H045_05685.
* 4-Hydroxybenzaldehyde => 4-Hydroxybenzoate. 4-Hydroxybenzaldehyde + NAD+ + H2O <=> 4-Hydroxybenzoate + NADH + H+ (R01293, EC 1.2.1.28). Catalysed by benzaldehyde dehydrogenase (NAD): H045_05685.
* 4-Methylcatechol => 3-Methyl-cis,cis-hexadienedioate. 4-Methylcatechol + Oxygen <=> 3-Methyl-cis,cis-hexadienedioate (R05299, EC 1.13.11.1). Catalysed by catechol 1,2-dioxygenase: H045_08825.
* 3-Methyl-cis,cis-hexadienedioate => 4-Methylmuconolactone. 4-Methylmuconolactone <=> 3-Methyl-cis,cis-hexadienedioate (R05300, EC 5.5.1.1). Catalysed by muconate cycloisomerase: H045_08835.
* 3-Methyl-cis,cis-hexadienedioate <=> 3-Methylmuconolactone (R09229, EC 5.5.1.1). Catalysed by muconate cycloisomerase: H045_08835.

Name of this pathway: Toluene degradation - Pseudomonas poae
KEGG pathway ppz00623
Class: Metabolism > Xenobiotics biodegradation and metabolism
